One subsystem of 722731.3 (emmamglass/ProbioticsAndWomensHealth), a genome-scale metabolic model of Mycobacterium shigaense: 7 reactions and 9 genes.
The model file names no subsystems; reactions are grouped by the subsystem or pathway that their identifiers have in BiGG, VMH, KEGG or MetaCyc, so a group may be only a fragment of its pathway.
Gene identifiers with a prefix, such as plp:Ple7327_4588, appear to be sequence matches in KEGG and can belong to other species.

reaction | equation | compartment | EC | gene rule | PMID
6-Carboxyhexanoyl-Coa:L-Alanine C-Carboxyhexanoyltransferase (Decarboxylating) | Pimeloyl-CoA + L-Alanine + H+ <-> 8-Amino-7-oxononanoate + CoA + CO2 | cytosol | 2.3.1.47 | plp:Ple7327_4588 or mshg:MSG_02240 | -
7,8-diaminonanoate transaminase | S-Adenosyl-L-methionine + 8-Amino-7-oxononanoate <-> S-Adenosyl-4-methylthio-2-oxobutanoate + 7-8-Diaminononanoate | cytosol | 2.6.1.62 | mshg:MSG_02239 | -
7,8-Diaminononanoate:carbon-dioxide cyclo-ligase | 7-8-Diaminononanoate + ATP + CO2 -> Dethiobiotin + ADP + Phosphate + 3 H+ | cytosol | 6.3.3.3 | mshg:MSG_02241 or sgl:SG1466 | -
Pimelyl-[Acyl-Carrier Protein] Methyl Ester Hydrolase | O-[S-(6-methoxycarbonylhexanoyl)pantetheine-4'-phosphoryl]-L-serine(1-) residue + H2O <-> 7-Hydroxy-7-oxoheptanoyl-[acyl-carrier protein] + Methanol | cytosol | 3.1.1.85 | tcl:Tchl_2754 | -
Biotin:CoA ligase (AMP-forming) | BIOT + ATP -> Biotinyl-5-AMP + PPi | cytosol | 6.2.1.11, 6.3.4.10, 6.3.4.11 | mshg:MSG_01157 | -
Biotinyl-5'-AMP:apo-[carboxylase] ligase (AMP-forming) | Apo-[carboxylase] + Biotinyl-5-AMP <-> AMP + 2 H+ + Holo-[carboxylase] | cytosol | 6.3.4.10, 6.3.4.11, 6.3.4.15 | mshg:MSG_01157 | -
S-Adenosyl-L-Methionine:Malonyl-Coa O-Methyltransferase | S-Adenosyl-L-methionine + Malonyl-CoA <-> Malonyl-CoA methyl ester + S-Adenosyl-homocysteine | cytosol | 2.1.1.197 | ato:CIW82_12305 or hel:HELO_2167 | -

Subsystem: Biotin metabolism